KDO(2)-lipid A biosynthesis in Ruegeria profundi

Class: Glycolipid biosynthesis. Proteins placed by automatic annotation (unreviewed entries).

Other members. Genes: acpP (AVO44_02335, A0A0X3U4K9)
